Protoheme degradation in Pelodiscus sinensis

Class: Porphyrin-containing compound metabolism. Proteins placed by automatic annotation (unreviewed entries).

Member: biliverdin reductase (EC 1.3.1.24). Genes: ENSPSIG00000018103.1 (K7GJJ0)
  (4Z,15Z)-bilirubin IXalpha + NAD(+) = biliverdin IXalpha + NADH + H(+) [RHEA:15797]
  (4Z,15Z)-bilirubin IXalpha + NADP(+) = biliverdin IXalpha + NADPH + H(+) [RHEA:15793]
